MapMan bin: Protein modification > ADP-ribosylation
Species: Allium sativum
Database: MapMan bin assignment (PLAZA 5.0)
Identifier: 18.5
Parent bin: Protein modification
Child terms with annotated genes: Protein modification > ADP-ribosylation > protein ADP-ribosyltransferase (PARP) (10); Protein modification > ADP-ribosylation > poly(ADP-ribose) glycohydrolase (PARG) (1)

Protein modification > ADP-ribosylation > protein ADP-ribosyltransferase (PARP) (10):
Asa3G04475 Asa4G02825 Asa5G01316 Asa0G03472 Asa4G06345 Asa7G05625 Asa3G02705 Asa6G06753 Asa8G02241 Asa2G01264

Protein modification > ADP-ribosylation > poly(ADP-ribose) glycohydrolase (PARG) (1):
- Asa2G01607
